# Protein homeostasis > proteolysis > serine-type peptidase activities > mitochondrion Clp-type protease complex > proteolytic component ClpP2

Organism: Triticum dicoccoides
Source: MapMan bin assignment (PLAZA 5.0)

Genes assigned to this bin (2):
- TRIDC7AG008720
- LOC119287903 (ATP-dependent Clp protease proteolytic subunit-related protein 2, chloroplastic-like)

Identifier: 19.4.2.8.1
Parent bin: Protein homeostasis > proteolysis > serine-type peptidase activities > mitochondrion Clp-type protease complex
